# beta-Alanine metabolism - Acinetobacter schindleri
KEGG pathway asj00410
Organism: Acinetobacter schindleri (Prokaryotes > Bacteria > other Gammaproteobacteria > Acinetobacter)
Projected from a reference pathway through KEGG orthologs, so not all of it need apply to this organism.
Only part of this genome's gene assignments is listed here.
Class: Metabolism > Metabolism of other amino acids

Reactions:
- Propenoyl-CoA <=> 3-Hydroxypropionyl-CoA. 3-Hydroxypropionyl-CoA <=> Propenoyl-CoA + H2O (R03045, EC 4.2.1.17). Catalysed by 3-hydroxyacyl-CoA dehydrogenase / enoyl-CoA hydratase / 3-hydroxybutyryl-CoA epimerase: fadJ (AsACE_CH02252); 3-hydroxyacyl-CoA dehydrogenase / enoyl-CoA hydratase / 3-hydroxybutyryl-CoA epimerase / enoyl-CoA isomerase: fadB (AsACE_CH00216).
- beta-Alanine => Pantothenate. ATP + (R)-Pantoate + beta-Alanine <=> AMP + Diphosphate + Pantothenate (R02473, EC 6.3.2.1). Catalysed by pantoate--beta-alanine ligase: panC (AsACE_CH00531).
- L-Aspartate => beta-Alanine. L-Aspartate <=> beta-Alanine + CO2 (R00489, EC 4.1.1.11). Catalysed by aspartate 1-decarboxylase: panD (AsACE_CH02066).
- 3-Aminopropanal => beta-Alanine. 3-Aminopropanal + NAD+ + H2O <=> beta-Alanine + NADH + H+ (R00904, EC 1.2.1.3). Catalysed by aldehyde dehydrogenase (NAD+): AsACE_CH01698.
- 4-Aminobutyraldehyde => 4-Aminobutanoate. 4-Aminobutyraldehyde + NAD+ + H2O <=> 4-Aminobutanoate + NADH + H+ (R02549, EC 1.2.1.3). Catalysed by aldehyde dehydrogenase (NAD+): AsACE_CH01698.
